UMP biosynthesis via de novo pathway in Haloarcula salinisoli

Class: Pyrimidine metabolism. Proteins placed by automatic annotation (unreviewed entries).

Sub-pathway: (S)-dihydroorotate from bicarbonate
Step 1 of 3: carbamoyl-phosphate synthase (glutamine-hydrolyzing) (EC 6.3.5.5); glutaminase (EC 3.5.1.2). Genes: carA (EGD98_15880, A0A8J7YLU3)
  hydrogencarbonate + L-glutamine + 2 ATP + H2O = carbamoyl phosphate + L-glutamate + 2 ADP + phosphate + 2 H(+) [RHEA:18633]
  L-glutamine + H2O = L-glutamate + NH4(+) [RHEA:15889]
Step 1 of 3: carbamoyl-phosphate synthase (glutamine-hydrolyzing) (EC 6.3.5.5); carbamoyl-phosphate synthase (ammonia) (EC 6.3.4.16). Genes: carB (EGD98_15900, A0A8J7YPY6)
  hydrogencarbonate + L-glutamine + 2 ATP + H2O = carbamoyl phosphate + L-glutamate + 2 ADP + phosphate + 2 H(+) [RHEA:18633]
  hydrogencarbonate + NH4(+) + 2 ATP = carbamoyl phosphate + 2 ADP + phosphate + 2 H(+) [RHEA:18029]
Step 2 of 3: aspartate carbamoyltransferase (EC 2.1.3.2). Genes: pyrB (EGD98_03465, A0A8J8C6Y6)
  carbamoyl phosphate + L-aspartate = N-carbamoyl-L-aspartate + phosphate + H(+) [RHEA:20013]
Step 3 of 3: dihydroorotase (EC 3.5.2.3). Genes: pyrC (EGD98_11910, A0A8J7YJP7)
  (S)-dihydroorotate + H2O = N-carbamoyl-L-aspartate + H(+) [RHEA:24296]

Sub-pathway: orotate from (S)-dihydroorotate (quinone route)
Step 1 of 1: dihydroorotate dehydrogenase (quinone) (EC 1.3.5.2). Genes: pyrD (EGD98_09085, A0A8J8CCR8)
  (S)-dihydroorotate + a quinone = orotate + a quinol [RHEA:30187]

Sub-pathway: UMP from orotate
Step 1 of 2: orotate phosphoribosyltransferase (EC 2.4.2.10). Genes: pyrE (EGD98_09650, A0A8J7YD90)
  orotidine 5'-phosphate + diphosphate = orotate + 5-phospho-alpha-D-ribose 1-diphosphate [RHEA:10380]
Step 2 of 2: orotidine-5'-phosphate decarboxylase (EC 4.1.1.23). Genes: pyrF (EGD98_15615, A0A8J8C906)
  orotidine 5'-phosphate + H(+) = UMP + CO2 [RHEA:11596]
